Cell cycle organisation > mitosis and meiosis > metaphase to anaphase transition > Anaphase-Promoting Complex/Cyclosome (APC/C)-dependent ubiquitination > APC/C E3 ubiquitin protein ligase complex > arc lamp subcomplex > component APC6
Cucumis sativus L., MapMan bin assignment (PLAZA 5.0)

Identifier: 13.3.3.1.1.2.2
Parent bin: Cell cycle organisation > mitosis and meiosis > metaphase to anaphase transition > Anaphase-Promoting Complex/Cyclosome (APC/C)-dependent ubiquitination > APC/C E3 ubiquitin protein ligase complex > arc lamp subcomplex

Genes assigned to this bin (1):
- CsaV3_4G030530
